GMP biosynthesis in Bartonella ancashensis

Class: Purine metabolism. Proteins placed by automatic annotation (unreviewed entries).

Sub-pathway: GMP from XMP (L-Gln route)
Step 1 of 1: GMP synthase (glutamine-hydrolyzing) (EC 6.3.5.2). Genes: guaA (PU02_1307, A0A0M3T377)
  XMP + L-glutamine + ATP + H2O = GMP + L-glutamate + AMP + diphosphate + 2 H(+) [RHEA:11680]
